Pathway: Protein export - Leuconostoc koreense
KEGG pathway lkn03060
Organism: Leuconostoc koreense (Prokaryotes > Bacteria > Bacilli > Leuconostoc)
The steps and any description are KEGG's general ones. This genome's genes are matched to them by orthology.
Only part of this genome's gene assignments is listed here.
Class: Genetic Information Processing > Folding, sorting and degradation

The protein export is the active transport of proteins from the cytoplasm to the exterior of the cell, or to the periplasmic compartment in Gram-negative bacteria. The sec dependent pathway is the general protein export system that transports newly synthesized proteins into or across the cell membrane. The translocation channel is formed from a conserved trimeric membrane protein complex, called the Sec61/SecY complex. The twin-arginine translocation (Tat) pathway is another protein transport system that transports folded proteins in bacteria, archaea, and chloroplasts. Many Tat systems comprise three functionally different membrane proteins, TatA, TatB, and TatC, but TatA and TatE seem to have overlapping functions, with TatA having by far the more important role.

Genes:
- ffs (FGL74_05835): signal recognition particle 4.5S RNA [K01983]
- secA2 (FGL74_02490): preprotein translocase subunit SecA [K03070; EC 7.4.2.8]
- secA (FGL74_05375): preprotein translocase subunit SecA [K03070; EC 7.4.2.8]
- secE (FGL74_05790): preprotein translocase subunit SecE [K03073]
- secG (FGL74_03110): preprotein translocase subunit SecG [K03075]
- secY2 (FGL74_02510): preprotein translocase subunit SecY [K03076]
- secY (FGL74_05535): preprotein translocase subunit SecY [K03076]
- lepB (FGL74_01145): signal peptidase I [K03100; EC 3.4.21.89]
- lepB (FGL74_04570): signal peptidase I [K03100; EC 3.4.21.89]
- ftsY (FGL74_02620): fused signal recognition particle receptor [K03110]
- yajC (FGL74_06400): preprotein translocase subunit YajC [K03210]
- FGL74_04575: membrane protein insertase YidC [K03217]
